Pathway: Peptidoglycan biosynthesis - Streptomyces chengbuensis
KEGG pathway sche00550
Organism: Streptomyces chengbuensis (Prokaryotes > Bacteria > Actinomycetota > Streptomyces)
The steps and any description are KEGG's general ones. This genome's genes are matched to them by orthology.
Class: Metabolism > Glycan biosynthesis and metabolism

Reactions
  UDP-N-acetyl-alpha-D-glucosamine => UDP-N-acetyl-3-(1-carboxyvinyl)-D-glucosamine. Phosphoenolpyruvate + UDP-N-acetyl-alpha-D-glucosamine <=> UDP-N-acetyl-3-(1-carboxyvinyl)-D-glucosamine + Orthophosphate (R00660, EC 2.5.1.7). Catalysed by UDP-N-acetylglucosamine 1-carboxyvinyltransferase: murA (QRN89_13280), QRN89_26700.
  UDP-N-acetyl-3-(1-carboxyvinyl)-D-glucosamine => UDP-N-acetylmuramate. UDP-N-acetylmuramate + NAD+ <=> UDP-N-acetyl-3-(1-carboxyvinyl)-D-glucosamine + NADH + H+ (R03191, EC 1.3.1.98). Catalysed by UDP-N-acetylmuramate dehydrogenase: QRN89_20575.
  UDP-N-acetylmuramate => UDP-N-acetylmuramoyl-L-alanine. ATP + UDP-N-acetylmuramate + L-Alanine <=> ADP + Orthophosphate + UDP-N-acetylmuramoyl-L-alanine (R03193, EC 6.3.2.8). Catalysed by UDP-N-acetylmuramate--alanine ligase: murC (QRN89_26900).
  UDP-N-acetylmuramoyl-L-alanine => UDP-N-acetylmuramoyl-L-alanyl-D-glutamate. ATP + UDP-N-acetylmuramoyl-L-alanine + D-Glutamate <=> ADP + Orthophosphate + UDP-N-acetylmuramoyl-L-alanyl-D-glutamate (R02783, EC 6.3.2.9). Catalysed by UDP-N-acetylmuramoylalanine--D-glutamate ligase: murD (QRN89_08660).
  UDP-N-acetylmuramoyl-L-alanyl-gamma-D-glutamyl-L-lysine + D-Alanyl-D-alanine => UDPMurNAc(oyl-L-Ala-D-gamma-Glu-L-Lys-D-Ala-D-Ala). ATP + UDP-N-acetylmuramoyl-L-alanyl-gamma-D-glutamyl-L-lysine + D-Alanyl-D-alanine <=> ADP + Orthophosphate + UDPMurNAc(oyl-L-Ala-D-gamma-Glu-L-Lys-D-Ala-D-Ala) (R04573, EC 6.3.2.10). Catalysed by UDP-N-acetylmuramoyl-tripeptide--D-alanyl-D-alanine ligase: murF (QRN89_08670).
  UDPMurNAc(oyl-L-Ala-D-gamma-Glu-L-Lys-D-Ala-D-Ala) + di-trans,poly-cis-Undecaprenyl phosphate => MurAc(oyl-L-Ala-D-gamma-Glu-L-Lys-D-Ala-D-Ala)-diphospho-undecaprenol. UDPMurNAc(oyl-L-Ala-D-gamma-Glu-L-Lys-D-Ala-D-Ala) + di-trans,poly-cis-Undecaprenyl phosphate <=> UMP + MurAc(oyl-L-Ala-D-gamma-Glu-L-Lys-D-Ala-D-Ala)-diphospho-undecaprenol (R05629, EC 2.7.8.13). Catalysed by phospho-N-acetylmuramoyl-pentapeptide-transferase: mraY (QRN89_08665).
  MurAc(oyl-L-Ala-D-gamma-Glu-L-Lys-D-Ala-D-Ala)-diphospho-undecaprenol => Undecaprenyl-diphospho-N-acetylmuramoyl-(N-acetylglucosamine)-L-alanyl-gamma-D-glutamyl-L-lysyl-D-alanyl-D-alanine. MurAc(oyl-L-Ala-D-gamma-Glu-L-Lys-D-Ala-D-Ala)-diphospho-undecaprenol + UDP-N-acetyl-alpha-D-glucosamine <=> Undecaprenyl-diphospho-N-acetylmuramoyl-(N-acetylglucosamine)-L-alanyl-gamma-D-glutamyl-L-lysyl-D-alanyl-D-alanine + UDP (R05662, EC 2.4.1.227). Catalysed by UDP-N-acetylglucosamine--N-acetylmuramyl-(pentapeptide) pyrophosphoryl-undecaprenol N-acetylglucosamine transferase: murG (QRN89_08650), QRN89_24115.
  Undecaprenyl-diphospho-N-acetylmuramoyl-(N-acetylglucosamine)-L-alanyl-gamma-D-glutamyl-L-lysyl-D-alanyl-D-alanine => Undecaprenyl-diphospho-N-acetylmuramoyl-(N-acetylglucosamine)-L-alanyl-D-isoglutaminyl-L-lysyl-D-alanyl-D-alanine. ATP + Undecaprenyl-diphospho-N-acetylmuramoyl-(N-acetylglucosamine)-L-alanyl-gamma-D-glutamyl-L-lysyl-D-alanyl-D-alanine + Ammonia <=> ADP + Orthophosphate + Undecaprenyl-diphospho-N-acetylmuramoyl-(N-acetylglucosamine)-L-alanyl-D-isoglutaminyl-L-lysyl-D-alanyl-D-alanine (R05030, EC 6.3.5.13). Catalysed by lipid II isoglutaminyl synthase (glutamine-hydrolysing): QRN89_04390; lipid II isoglutaminyl synthase (glutamine-hydrolysing): QRN89_04385.
  UDP-N-acetylmuramoyl-L-alanyl-D-glutamate => UDP-N-acetylmuramoyl-L-alanyl-gamma-D-glutamyl-meso-2,6-diaminopimelate. ATP + UDP-N-acetylmuramoyl-L-alanyl-D-glutamate + meso-2,6-Diaminoheptanedioate <=> ADP + Orthophosphate + UDP-N-acetylmuramoyl-L-alanyl-gamma-D-glutamyl-meso-2,6-diaminopimelate (R02788, EC 6.3.2.13). Catalysed by UDP-N-acetylmuramoyl-L-alanyl-D-glutamate--2,6-diaminopimelate ligase: QRN89_08675.
  UDP-N-acetylmuramoyl-L-alanyl-gamma-D-glutamyl-meso-2,6-diaminopimelate + D-Alanyl-D-alanine => UDP-N-acetylmuramoyl-L-alanyl-D-glutamyl-6-carboxy-L-lysyl-D-alanyl-D-alanine. ATP + UDP-N-acetylmuramoyl-L-alanyl-gamma-D-glutamyl-meso-2,6-diaminopimelate + D-Alanyl-D-alanine <=> ADP + Orthophosphate + UDP-N-acetylmuramoyl-L-alanyl-D-glutamyl-6-carboxy-L-lysyl-D-alanyl-D-alanine (R04617, EC 6.3.2.10). Catalysed by UDP-N-acetylmuramoyl-tripeptide--D-alanyl-D-alanine ligase: murF.
  UDP-N-acetylmuramoyl-L-alanyl-D-glutamyl-6-carboxy-L-lysyl-D-alanyl-D-alanine + di-trans,poly-cis-Undecaprenyl phosphate => Undecaprenyl-diphospho-N-acetylmuramoyl-L-alanyl-D-glutamyl-meso-2,6-diaminopimeloyl-D-alanyl-D-alanine. UDP-N-acetylmuramoyl-L-alanyl-D-glutamyl-6-carboxy-L-lysyl-D-alanyl-D-alanine + di-trans,poly-cis-Undecaprenyl phosphate <=> UMP + Undecaprenyl-diphospho-N-acetylmuramoyl-L-alanyl-D-glutamyl-meso-2,6-diaminopimeloyl-D-alanyl-D-alanine (R05630, EC 2.7.8.13). Catalysed by phospho-N-acetylmuramoyl-pentapeptide-transferase: mraY.
  Undecaprenyl-diphospho-N-acetylmuramoyl-L-alanyl-D-glutamyl-meso-2,6-diaminopimeloyl-D-alanyl-D-alanine => Undecaprenyl-diphospho-N-acetylmuramoyl-(N-acetylglucosamine)-L-alanyl-D-glutamyl-meso-2,6-diaminopimeloyl-D-alanyl-D-alanine. Undecaprenyl-diphospho-N-acetylmuramoyl-L-alanyl-D-glutamyl-meso-2,6-diaminopimeloyl-D-alanyl-D-alanine + UDP-N-acetyl-alpha-D-glucosamine <=> Undecaprenyl-diphospho-N-acetylmuramoyl-(N-acetylglucosamine)-L-alanyl-D-glutamyl-meso-2,6-diaminopimeloyl-D-alanyl-D-alanine + UDP (R05032, EC 2.4.1.227). Catalysed by UDP-N-acetylglucosamine--N-acetylmuramyl-(pentapeptide) pyrophosphoryl-undecaprenol N-acetylglucosamine transferase: murG, QRN89_24115.
  UDP-N-acetyl-3-(1-carboxyvinyl)-D-glucosamine => UDP-N-acetylmuramate. UDP-N-acetylmuramate + NADP+ <=> UDP-N-acetyl-3-(1-carboxyvinyl)-D-glucosamine + NADPH + H+ (R03192, EC 1.3.1.98). Catalysed by UDP-N-acetylmuramate dehydrogenase: QRN89_20575.
  D-Alanine <=> D-Alanyl-D-alanine. ATP + 2 D-Alanine <=> ADP + Orthophosphate + D-Alanyl-D-alanine (R01150, EC 6.3.2.4). Catalysed by D-alanine-D-alanine ligase: QRN89_24940.
  trans,trans-Farnesyl diphosphate => di-trans,poly-cis-Undecaprenyl diphosphate. trans,trans-Farnesyl diphosphate + 8 Isopentenyl diphosphate <=> di-trans,poly-cis-Undecaprenyl diphosphate + 8 Diphosphate (R06447, EC 2.5.1.31). Catalysed by undecaprenyl diphosphate synthase: QRN89_11240.
  di-trans,poly-cis-Undecaprenyl diphosphate => di-trans,poly-cis-Undecaprenyl phosphate. di-trans,poly-cis-Undecaprenyl diphosphate + H2O <=> di-trans,poly-cis-Undecaprenyl phosphate + Orthophosphate (R05627, EC 3.6.1.27). Catalysed by undecaprenyl-diphosphatase: QRN89_04760; undecaprenyl-diphosphatase: QRN89_16495.

Other genes on the map
  QRN89_22280: transglycosylase domain-containing protein [K05366; EC 2.4.99.28, 3.4.16.4]
  ftsW (QRN89_08655): (GenBank) putative lipid II flippase FtsW [K03588; EC 2.4.99.28]
  QRN89_17825: FtsW/RodA/SpoVE family cell cycle protein [K03588; EC 2.4.99.28]
  QRN89_23495: FtsW/RodA/SpoVE family cell cycle protein [K03588; EC 2.4.99.28]
  rodA (QRN89_11700): (GenBank) rod shape-determining protein RodA [K05837; EC 2.4.99.28]
  mrdA (QRN89_11705): (GenBank) penicillin-binding protein 2 [K05515; EC 3.4.16.4]
  QRN89_08680: penicillin-binding protein 2 [K03587; EC 3.4.16.4]
  QRN89_07660: penicillin-binding protein 2 [K05364]
  QRN89_17820: penicillin-binding transpeptidase domain-containing protein [K05364]
  QRN89_23490: penicillin-binding transpeptidase domain-containing protein [K05364]
  QRN89_14980: hypothetical protein [K07258; EC 3.4.16.4]
  QRN89_18060: serine hydrolase [K07258; EC 3.4.16.4]
  QRN89_21395: DUF5136 domain-containing protein [K07258; EC 3.4.16.4]
  dacB (QRN89_19495): (GenBank) D-alanyl-D-alanine carboxypeptidase/D-alanyl-D-alanine-endopeptidase [K07259; EC 3.4.16.4, 3.4.21.-]
  dacB (QRN89_19675): (GenBank) D-alanyl-D-alanine carboxypeptidase/D-alanyl-D-alanine-endopeptidase [K07259; EC 3.4.16.4, 3.4.21.-]
